Polyketide sugar unit biosynthesis - Rhodocaloribacter litoris
KEGG pathway rlo00523
Organism: Rhodocaloribacter litoris (Prokaryotes > Bacteria > Rhodothermota > Rhodocaloribacter)
Derived from the reference map by orthology, which does not show that the pathway is active here.
Class: Metabolism > Metabolism of terpenoids and polyketides

## dTDP-L-Rha biosynthesis, Glc-1P => dTDP-L-Rha (module M00793, complete in this genome)
1. D-Glucose 1-phosphate => dTDP-glucose. dTTP + D-Glucose 1-phosphate <=> Diphosphate + dTDP-glucose (R02328, EC 2.7.7.24). Catalysed by glucose-1-phosphate thymidylyltransferase: rfbA (GQ464_004470), GQ464_006445.
2. dTDP-glucose => dTDP-4-oxo-6-deoxy-D-glucose. dTDP-glucose <=> dTDP-4-oxo-6-deoxy-D-glucose + H2O (R06513, EC 4.2.1.46). Catalysed by dTDP-glucose 4,6-dehydratase: rfbB (GQ464_004480).
3. dTDP-4-oxo-6-deoxy-D-glucose <=> dTDP-4-dehydro-beta-L-rhamnose (R06514, EC 5.1.3.13). Catalysed by dTDP-4-dehydrorhamnose 3,5-epimerase: rfbC (GQ464_004465).
4. dTDP-4-dehydro-beta-L-rhamnose => dTDP-L-rhamnose. dTDP-L-rhamnose + NADP+ <=> dTDP-4-dehydro-beta-L-rhamnose + NADPH + H+ (R02777, EC 1.1.1.133). Catalysed by dTDP-4-dehydrorhamnose reductase: rfbD (GQ464_004965).

## dTDP-6-deoxy-D-allose biosynthesis (module M00794, partly present)
1. dTDP-4-oxo-6-deoxy-D-glucose => dTDP-4-oxo-6-deoxy-D-allose. Reaction R06437. No gene is listed for this step.
2. dTDP-4-oxo-6-deoxy-D-allose => dTDP-6-deoxy-D-allose. dTDP-6-deoxy-D-allose + NAD+ <=> dTDP-4-oxo-6-deoxy-D-allose + NADH + H+ (R06438, EC 1.1.1.364). Catalysed by dTDP-4-dehydro-6-deoxy-alpha-D-gulose 4-ketoreductase: GQ464_012990. Alternatively: dTDP-6-deoxy-D-allose + NADP+ <=> dTDP-4-oxo-6-deoxy-D-allose + NADPH + H+ (R10573, EC 1.1.1.364). Catalysed by dTDP-4-dehydro-6-deoxy-alpha-D-gulose 4-ketoreductase: GQ464_012990.

## Compounds on the reference map, across all species
D-Glucose 1-phosphate; dTDP-4-dehydro-beta-L-rhamnose; dTDP-glucose; dTDP-6-deoxy-beta-L-talose; dTDP-L-rhamnose; dTDP-4-amino-4,6-dideoxy-D-glucose; dTDP-D-glucuronate; dTDP-3,4-dioxo-2,6-dideoxy-D-glucose; dTDP-D-fucose; dTDP-4-dimethylamino-4,6-dideoxy-5-C-methyl-D-allose; dTDP-4-oxo-5-C-methyl-L-rhamnose; dTDP-4-amino-4,6-dideoxy-5-C-methyl-D-allose; dTDP-4-oxo-6-deoxy-D-glucose; dTDP-3-oxo-6-deoxy-D-glucose; dTDP-3-oxo-4,6-dideoxy-D-glucose; dTDP-3-amino-3,4,6-trideoxy-D-glucose; dTDP-D-desosamine; dTDP-6-deoxy-D-allose; dTDP-3-methyl-4-oxo-2,6-dideoxy-L-allose; dTDP-L-mycarose; Maltol; dTDP-L-megosamine; dTDP-L-olivose; dTDP-L-oleandrose; dTDP-4-oxo-2,6-dideoxy-D-glucose; dTDP-3-amino-3,6-dideoxy-D-glucose; dTDP-4-oxo-6-deoxy-D-allose; dTDP-4-oxo-2,6-dideoxy-L-mannose; dTDP-4-oxo-2,6-dideoxy-D-allose; dTDP-D-mycaminose; dTDP-3-amino-2,3,6-trideoxy-4-keto-D-glucose; dTDP-5-dimethyl-L-lyxose; dTDP-3-oxo-2,6-dideoxy-D-glucose; dTDP-2,6-dideoxy-D-kanosamine; dTDP-D-angolosamine; dTDP-4-oxo-2,3,6-trideoxy-D-glucose; dTDP-4-amino-2,3,4,6-tetradeoxy-D-glucose; dTDP-D-forosamine; dTDP-3-methyl-4-oxo-2,6-dideoxy-D-glucose; dTDP-3-amino-3,6-dideoxy-alpha-D-galactopyranose; dTDP-3-dimethylamino-3,6-dideoxy-alpha-D-galactopyranose; dTDP-3-dehydro-6-deoxy-alpha-D-galactopyranose; dTDP-3-acetamido-3,6-dideoxy-alpha-D-galactopyranose; dTDP-alpha-D-fucofuranose; dTDP-3-O-methyl-4-oxo-2,6-dideoxy-L-mannose; dTDP-3-N,N-dimethylamino-2,3,6-trideoxy-4-keto-D-glucose; dTDP-3-N,N-dimethylamino-4-oxo-2,3,6-trideoxy-L-allose; dTDP-4-hydroxyamino-4,6-dideoxy-alpha-D-glucose; dTDP-4-deoxy-4-thio-alpha-D-digitoxose; dTDP-3-O-methyl-beta-L-rhamnose; dTDP-4-oxo-alpha-D-xylose; dTDP-4-oxo-2-deoxy-alpha-D-pentos-2-ene; dTDP-4-oxo-2-deoxy-beta-L-xylose; dTDP-4-amino-2,4-dideoxy-beta-L-xylose; dTDP-4-methylamino-2,4-dideoxy-beta-L-xylose; dTDP-4-ethylamino-3-O-methyl-2,4-dideoxy-L-threo-pentopyranose; dTDP-3-methyl-4-oxo-alpha-D-ribopyranose; dTDP-madurosamine

## Modules complete in this genome
* dTDP-L-Rha biosynthesis, Glc-1P => dTDP-L-Rha (M00793)

## Related pathways
* Novobiocin biosynthesis; Amino sugar and nucleotide sugar metabolism; Streptomycin biosynthesis
